DNA replication - Thiorhodovibrio litoralis
KEGG pathway tlr03030
Organism: Thiorhodovibrio litoralis (Prokaryotes > Bacteria > other Gammaproteobacteria > Thiorhodovibrio)
Derived from the reference map by orthology, which does not show that the pathway is active here.
Class: Genetic Information Processing > Replication and repair

[Genes]
* polC_1 (Thiosp_02393): DNA polymerase III PolC-type [K02342; EC 2.7.7.7]
* dnaQ (Thiosp_02830): DNA polymerase III subunit epsilon [K02342; EC 2.7.7.7]
* polC_2 (Thiosp_03559): DNA polymerase III PolC-type [K02342; EC 2.7.7.7]
* dnaE (Thiosp_01104): DNA polymerase III subunit alpha [K02337; EC 2.7.7.7]
* dnaX (Thiosp_00789): DNA polymerase III subunit tau [K02343; EC 2.7.7.7]
* holB (Thiosp_03757): DNA polymerase III subunit delta' [K02341; EC 2.7.7.7]
* holA (Thiosp_02958): DNA polymerase III subunit delta [K02340; EC 2.7.7.7]
* holC (Thiosp_04658): DNA polymerase III subunit chi [K02339; EC 2.7.7.7]
* dnaN (Thiosp_00002): DNA polymerase III subunit beta [K02338; EC 2.7.7.7]
* dnaG_2 (Thiosp_02644): DNA primase [K02316; EC 2.7.7.101]
* ssb_1 (Thiosp_01895): Helix-destabilizing protein [K03111]
* ssb_2 (Thiosp_01992): Helix-destabilizing protein [K03111]
* rnhA (Thiosp_02831): Ribonuclease HI [K03469; EC 3.1.26.4]
* rnhB (Thiosp_00663): Ribonuclease HII [K03470; EC 3.1.26.4]
* polA_2 (Thiosp_04317): DNA polymerase I [K02335; EC 2.7.7.7]
* ligA_2 (Thiosp_04230): DNA ligase [K01972; EC 6.5.1.2]
